PpGpp biosynthesis in Providencia rustigianii DSM 4541

Class: Purine metabolism. Proteins placed by automatic annotation (unreviewed entries).

Sub-pathway: ppGpp from GDP
Step 1 of 1: guanosine-3',5'-bis(diphosphate) 3'-diphosphatase (EC 3.1.7.2). Genes: PROVRUST_05713 (D1P0P5)
  guanosine 3',5'-bis(diphosphate) + H2O = GDP + diphosphate + H(+) [RHEA:14253]

Sub-pathway: ppGpp from GTP
Step 2 of 2: guanosine-5'-triphosphate,3'-diphosphate diphosphatase (EC 3.6.1.40). Genes: gppA (PROVRUST_06585, D1P300)
  guanosine 3'-diphosphate 5'-triphosphate + H2O = guanosine 3',5'-bis(diphosphate) + phosphate + H(+) [RHEA:13073]
